A KEGG organism pathway
Organism: Lagenorhynchus albirostris (white-beaked dolphin) (Eukaryotes > Animals > Mammals > Artiodactyla)
Projected from a reference pathway through KEGG orthologs, so not all of it need apply to this organism.

[Reactions]
- Aldophosphamide => 4-Glutathionyl cyclophosphamide. Aldophosphamide + Glutathione <=> 4-Glutathionyl cyclophosphamide + H2O (R08280, EC 2.5.1.18). Catalysed by prostaglandin-H2 D-isomerase / glutathione transferase: HPGDS (132519183); glutathione S-transferase kappa 1: GSTK1 (132524500).
- Aldophosphamide => Alcophosphamide. Aldophosphamide + NADH + H+ <=> Alcophosphamide + NAD+ (R08281, EC 1.1.1.1). Catalysed by alcohol dehydrogenase 1/7: 132519656, ADH7 (132519658); alcohol dehydrogenase 4: 132519593.
- Aldophosphamide => Carboxyphosphamide. Aldophosphamide + NAD+ + H2O <=> Carboxyphosphamide + NADH + H+ (R08282, EC 1.2.1.5). Catalysed by aldehyde dehydrogenase (NAD(P)+): ALDH3A1 (132511203), ALDH3B1 (132525559), ALDH3B2 (132526050).
- Aldophosphamide => Carboxyphosphamide. Aldophosphamide + NADP+ + H2O <=> Carboxyphosphamide + NADPH + H+ (R08283, EC 1.2.1.5). Catalysed by aldehyde dehydrogenase (NAD(P)+): ALDH3A1, ALDH3B1, ALDH3B2.
- Lidocaine (JP19/USP/INN) => Monoethylglycinexylidide. Lidocaine <=> Monoethylglycinexylidide (R08293, EC 1.14.14.1). Catalysed by cytochrome P450 family 1 subfamily A2: 132531970.
- Lidocaine (JP19/USP/INN) => 3-Hydroxylidocaine. Lidocaine + NADPH + Oxygen + H+ <=> 3-Hydroxylidocaine + NADP+ + H2O (R08294, EC 1.14.14.1). Catalysed by cytochrome P450 family 1 subfamily A2: 132531970.
- Felbamate (USPINN) => p-Hydroxyfelbamate. Felbamate + NADPH + H+ + Oxygen <=> p-Hydroxyfelbamate + NADP+ + H2O (R08303, EC 1.14.14.-). Catalysed by cytochrome P450 family 2 subfamily E1: 132507220.
- Felbamate (USPINN) => 2-Hydroxyfelbamate. Felbamate + NADPH + H+ + Oxygen <=> 2-Hydroxyfelbamate + NADP+ + H2O (R08304, EC 1.14.14.-). Catalysed by cytochrome P450 family 2 subfamily E1: 132507220.
- 2-Phenyl-1,3-propanediol monocarbamate => 3-Carbamoyl-2-phenylpropionaldehyde. 2-Phenyl-1,3-propanediol monocarbamate + NAD+ <=> 3-Carbamoyl-2-phenylpropionaldehyde + NADH + H+ (R08306, EC 1.1.1.1). Catalysed by alcohol dehydrogenase 1/7: 132519656, ADH7; alcohol dehydrogenase 4: 132519593.
- 3-Carbamoyl-2-phenylpropionaldehyde => 3-Carbamoyl-2-phenylpropionic acid. 3-Carbamoyl-2-phenylpropionaldehyde + NAD+ + H2O <=> 3-Carbamoyl-2-phenylpropionic acid + NADH + H+ (R08307, EC 1.2.1.5). Catalysed by aldehyde dehydrogenase (NAD(P)+): ALDH3A1, ALDH3B1, ALDH3B2.
- 4-Hydroxy-5-phenyltetrahydro-1,3-oxazin-2-one => 5-Phenyl-1,3-oxazinane-2,4-dione. 4-Hydroxy-5-phenyltetrahydro-1,3-oxazin-2-one + NAD+ <=> 5-Phenyl-1,3-oxazinane-2,4-dione + NADH + H+ (R08310, EC 1.1.1.1). Catalysed by alcohol dehydrogenase 1/7: 132519656, ADH7; alcohol dehydrogenase 4: 132519593.
- Didemethylcitalopram => Citalopram aldehyde. Didemethylcitalopram + H2O + Oxygen <=> Citalopram aldehyde + Ammonia + Hydrogen peroxide (R08348, EC 1.4.3.4). Catalysed by monoamine oxidase: MAOB (132513588), 132513658.
- Citalopram aldehyde => Citalopram propionic acid. Citalopram aldehyde + H2O + Oxygen <=> Citalopram propionic acid + Hydrogen peroxide (R08349, EC 1.2.3.1). Catalysed by aldehyde oxidase: 132521513, AOX1 (132522183).
- Demethylcitalopram => Citalopram aldehyde. Demethylcitalopram + Oxygen + H2O <=> Citalopram aldehyde + Methylamine + Hydrogen peroxide (R08347, EC 1.4.3.4). Catalysed by monoamine oxidase: MAOB, 132513658.
- Citalopram (USP/INN) => Citalopram aldehyde. Citalopram + Oxygen + H2O <=> Citalopram aldehyde + Dimethylamine + Hydrogen peroxide (R08346, EC 1.4.3.4). Catalysed by monoamine oxidase: MAOB, 132513658.

This pathway is Drug metabolism - cytochrome P450 - Lagenorhynchus albirostris (white-beaked dolphin).
KEGG pathway lalb00982
Class: Metabolism > Xenobiotics biodegradation and metabolism
